A KEGG organism pathway
Organism: Janthinobacterium rivuli (Prokaryotes > Bacteria > Betaproteobacteria > Janthinobacterium)
Derived from the reference map by orthology, which does not show that the pathway is active here.

Reaction sequence 1 (genes listed for only part of it):
1) D-Glyceraldehyde 3-phosphate + Pyruvate <=> 1-Deoxy-D-xylulose 5-phosphate. Pyruvate + D-Glyceraldehyde 3-phosphate <=> 1-Deoxy-D-xylulose 5-phosphate + CO2 (R05636, EC 2.2.1.7). Catalysed by 1-deoxy-D-xylulose-5-phosphate synthase: dxs (P9875_05245).
2) 1-Deoxy-D-xylulose 5-phosphate => 2-C-Methyl-D-erythritol 4-phosphate. 2-C-Methyl-D-erythritol 4-phosphate + NADP+ <=> 1-Deoxy-D-xylulose 5-phosphate + NADPH + H+ (R05688, EC 1.1.1.267). Catalysed by 1-deoxy-D-xylulose-5-phosphate reductoisomerase: ispC (P9875_13930).
3) 2-C-Methyl-D-erythritol 4-phosphate => 4-(Cytidine 5'-diphospho)-2-C-methyl-D-erythritol. 2-C-Methyl-D-erythritol 4-phosphate + CTP <=> 4-(Cytidine 5'-diphospho)-2-C-methyl-D-erythritol + Diphosphate (R05633, EC 2.7.7.60). Catalysed by 2-C-methyl-D-erythritol 4-phosphate cytidylyltransferase: ispD (P9875_21310).
4) 4-(Cytidine 5'-diphospho)-2-C-methyl-D-erythritol => 2-Phospho-4-(cytidine 5'-diphospho)-2-C-methyl-D-erythritol. 4-(Cytidine 5'-diphospho)-2-C-methyl-D-erythritol + ATP <=> 2-Phospho-4-(cytidine 5'-diphospho)-2-C-methyl-D-erythritol + ADP (R05634, EC 2.7.1.148). Catalysed by 4-diphosphocytidyl-2-C-methyl-D-erythritol kinase: ispE (P9875_03515).
5) 2-Phospho-4-(cytidine 5'-diphospho)-2-C-methyl-D-erythritol => 2-C-Methyl-D-erythritol 2,4-cyclodiphosphate. 2-Phospho-4-(cytidine 5'-diphospho)-2-C-methyl-D-erythritol <=> 2-C-Methyl-D-erythritol 2,4-cyclodiphosphate + CMP (R05637, EC 4.6.1.12). Catalysed by 2-C-methyl-D-erythritol 2,4-cyclodiphosphate synthase: ispF (P9875_21305).
6) 2-C-Methyl-D-erythritol 2,4-cyclodiphosphate => 1-Hydroxy-2-methyl-2-butenyl 4-diphosphate. 2-C-Methyl-D-erythritol 2,4-cyclodiphosphate + 2 Reduced ferredoxin <=> 1-Hydroxy-2-methyl-2-butenyl 4-diphosphate + H2O + 2 Oxidized ferredoxin (R08689, EC 1.17.7.1). Catalysed by (E)-4-hydroxy-3-methylbut-2-enyl-diphosphate synthase: ispG (P9875_21975). Alternatively: 1-Hydroxy-2-methyl-2-butenyl 4-diphosphate + H2O + Oxidized flavodoxin <=> 2-C-Methyl-D-erythritol 2,4-cyclodiphosphate + Reduced flavodoxin (R10859, EC 1.17.7.3). Catalysed by (E)-4-hydroxy-3-methylbut-2-enyl-diphosphate synthase: ispG.
7) 1-Hydroxy-2-methyl-2-butenyl 4-diphosphate => Isopentenyl diphosphate. 1-Hydroxy-2-methyl-2-butenyl 4-diphosphate + 2 Reduced ferredoxin + 2 H+ <=> Isopentenyl diphosphate + 2 Oxidized ferredoxin + H2O (R05884, EC 1.17.7.4). Catalysed by 4-hydroxy-3-methylbut-2-en-1-yl diphosphate reductase: ispH (P9875_24400).
8) Isopentenyl diphosphate <=> Dimethylallyl diphosphate. Reaction R01123. No gene is listed for this step.

Reaction sequence 2 (genes listed for only part of it):
1) Dimethylallyl diphosphate + Isopentenyl diphosphate => Geranyl diphosphate. Dimethylallyl diphosphate + Isopentenyl diphosphate <=> Diphosphate + Geranyl diphosphate (R01658, EC 2.5.1.1). Catalysed by farnesyl diphosphate synthase: P9875_05240.
2) Geranyl diphosphate + Isopentenyl diphosphate => trans,trans-Farnesyl diphosphate. Geranyl diphosphate + Isopentenyl diphosphate <=> Diphosphate + trans,trans-Farnesyl diphosphate (R02003, EC 2.5.1.10). Catalysed by farnesyl diphosphate synthase: P9875_05240.
3) trans,trans-Farnesyl diphosphate + Isopentenyl diphosphate => Geranylgeranyl diphosphate. Reaction R02061. No gene is listed for this step.

Further reactions:
Acetyl-CoA <=> Acetoacetyl-CoA. 2 Acetyl-CoA <=> CoA + Acetoacetyl-CoA (R00238, EC 2.3.1.16, 2.3.1.9). Catalysed by acetyl-CoA C-acetyltransferase: P9875_00790, P9875_02100, P9875_16605.
trans-Anhydromevalonate 5-phosphate => Isopentenyl phosphate. trans-Anhydromevalonate 5-phosphate <=> Isopentenyl phosphate + CO2 (R12895, EC 4.1.1.126). Catalysed by flavin prenyltransferase: P9875_00755.
1-Hydroxy-2-methyl-2-butenyl 4-diphosphate => Dimethylallyl diphosphate. Dimethylallyl diphosphate + 2 Oxidized ferredoxin + H2O <=> 1-Hydroxy-2-methyl-2-butenyl 4-diphosphate + 2 Reduced ferredoxin + 2 H+ (R08210, EC 1.17.7.4). Catalysed by 4-hydroxy-3-methylbut-2-en-1-yl diphosphate reductase: ispH.
trans,trans-Farnesyl diphosphate => di-trans,poly-cis-Undecaprenyl diphosphate. trans,trans-Farnesyl diphosphate + 8 Isopentenyl diphosphate <=> di-trans,poly-cis-Undecaprenyl diphosphate + 8 Diphosphate (R06447, EC 2.5.1.31). Catalysed by undecaprenyl diphosphate synthase: uppS (P9875_13920).
trans,trans-Farnesyl diphosphate => all-trans-Octaprenyl diphosphate. trans,trans-Farnesyl diphosphate + 5 Isopentenyl diphosphate <=> all-trans-Octaprenyl diphosphate + 5 Diphosphate (R09248, EC 2.5.1.90). Catalysed by octaprenyl-diphosphate synthase: ispB (P9875_06415).
S-Farnesyl protein => Protein C-terminal S-farnesyl-L-cysteine. S-Farnesyl protein + H2O <=> Protein C-terminal S-farnesyl-L-cysteine + Peptide (R09845, EC 3.4.24.84). Catalysed by STE24 endopeptidase: P9875_09100.

Name of this pathway: Terpenoid backbone biosynthesis - Janthinobacterium rivuli
KEGG pathway jri00900
Class: Metabolism > Metabolism of terpenoids and polyketides

Terpenoids, also known as isoprenoids, are a large class of natural products consisting of isoprene (C5) units. There are two biosynthetic pathways, the mevalonate pathway and the non-mevalonate pathway or the MEP/DOXP pathway, for the terpenoid building blocks: isopentenyl diphosphate (IPP) and dimethylallyl diphosphate (DMAPP). The action of prenyltransferases then generates higher-order building blocks: geranyl diphosphate (GPP), farsenyl diphosphate (FPP), and geranylgeranyl diphosphate (GGPP), which are the precursors of monoterpenoids (C10), sesquiterpenoids (C15), and diterpenoids (C20), respectively. Condensation of these building blocks gives rise to the precursors of sterols (C30) and carotenoids (C40). The MEP/DOXP pathway is absent in higher animals and fungi, but in green plants the MEP/DOXP and mevalonate pathways co-exist in separate cellular compartments. The MEP/DOXP pathway, operating in the plastids, is responsible for the formation of essential oil monoterpenes and linalyl acetate, some sesquiterpenes, diterpenes, and carotenoids and phytol. The mevalonate pathway, operating in the cytosol, gives rise to triterpenes, sterols, and most sesquiterpenes.
